Pathway: beta-Lactam resistance - Roseomonas mucosa
KEGG pathway rmuc01501
Organism: Roseomonas mucosa (Prokaryotes > Bacteria > Alphaproteobacteria > Roseomonas)
The steps and any description are KEGG's general ones. This genome's genes are matched to them by orthology.
Only part of this genome's gene assignments is listed here.
Class: Human Diseases > Drug resistance: antimicrobial

[Interactions and regulation (reference wiring, genes placed by orthology)]
* bla inhibits beta-Lactam antibiotics.
* beta-Lactam antibiotics inhibits FOB66_05965 [mrcA]/FOB66_18790 [mrcA], mrdA, FOB66_14940 [ftsI] and the complex of FOB66_12820 [acrA] + FOB66_10925 [tolC].

[Genes]
* nagZ (FOB66_10855): beta-N-acetylhexosaminidase [K01207; EC 3.2.1.52]
* FOB66_12820: efflux RND transporter periplasmic adaptor subunit [K03585]
* FOB66_14940: penicillin-binding protein 2 [K03587; EC 3.4.16.4]
* FOB66_05965: penicillin-binding protein 1A [K05366; EC 2.4.99.28, 3.4.16.4]
* FOB66_18790: PBP1A family penicillin-binding protein [K05366; EC 2.4.99.28, 3.4.16.4]
* mrdA (FOB66_12895): penicillin-binding protein 2 [K05515; EC 3.4.16.4]
* FOB66_10925: TolC family outer membrane protein [K12340]
* bla (FOB66_19620): class A beta-lactamase [K17836; EC 3.5.2.6]
